Pathway: Fc gamma R-mediated phagocytosis - Globicephala melas (long-finned pilot whale)
KEGG pathway gmf04666
Organism: Globicephala melas (long-finned pilot whale) (Eukaryotes > Animals > Mammals > Artiodactyla)
Projected from a reference pathway through KEGG orthologs, so not all of it need apply to this organism.
Class: Organismal Systems > Immune system

Phagocytosis plays an essential role in host-defense mechanisms through the uptake and destruction of infectious pathogens. Specialized cell types including macrophages, neutrophils, and monocytes take part in this process in higher organisms. After opsonization with antibodies (IgG), foreign extracellular materials are recognized by Fc gamma receptors. Cross-linking of Fc gamma receptors initiates a variety of signals mediated by tyrosine phosphorylation of multiple proteins, which lead through the actin cytoskeleton rearrangements and membrane remodeling to the formation of phagosomes. Nascent phagosomes undergo a process of maturation that involves fusion with lysosomes. The acquisition of lysosomal proteases and release of reactive oxygen species are crucial for digestion of engulfed materials in phagosomes.

## Interactions and regulation (reference wiring, genes placed by orthology)
* PTPRC activates HCK/LYN by dephosphorylation.
* HCK/LYN activates FCGR3A and GAB2 by phosphorylation.
* GAB2 binds PIK3CA group (PIK3CA, PIK3CB, PIK3CD, PIK3R1, PIK3R3, PIK3R2).
* PIK3CA group activates PLCG1/PLCG2 by binding.
* PIK3CA group indirectly activates the complex of DNM2 + BIN1/115860899 [AMPH].
* PIK3CA group activates Phosphatidylinositol-3,4,5-trisphosphate.
* Phosphatidylinositol-3,4,5-trisphosphate binds PLCG1/PLCG2.
* Phosphatidylinositol-3,4,5-trisphosphate activates PLD2/PLD1 and AKT3/AKT2/AKT1.
* Phosphatidylinositol-3,4,5-trisphosphate indirectly activates MYO10.
* AKT3/AKT2/AKT1 activates RPS6KB2/RPS6KB1.
* PLCG1/PLCG2 activates D-myo-Inositol 1,4,5-trisphosphate and Diacylglycerol.
* Diacylglycerol activates PRKCD/PRKCE.
* PRKCD/PRKCE inhibits MARCKS/MARCKSL1 by phosphorylation.
* PRKCD/PRKCE activates RAF1 and PLA2G6.
* RAF1 activates MAP2K1 by phosphorylation.
* MAP2K1 activates MAPK1/MAPK3 by phosphorylation.
* MAPK1/MAPK3 activates PLA2G4B group (PLA2G4B, PLA2G4F, PLA2G4D, PLA2G4E, PLA2G4A).
* PLA2G4B group activates Arachidonate.
* PLA2G6 activates Arachidonate.
* PLD2/PLD1 activates SPHK1/SPHK2.
* PLD2/PLD1 activates Phosphatidate.
* Phosphatidate activates PIP5K1C/PIP5K1A/PIP5K1B and PLPP1/PLPP2/PLPP3.
* PLPP1/PLPP2/PLPP3 activates Diacylglycerol.
* PIP5K1C/PIP5K1A/PIP5K1B activates 1-Phosphatidyl-D-myo-inositol 4,5-bisphosphate.
* 1-Phosphatidyl-D-myo-inositol 4,5-bisphosphate binds SCIN/GSN (indirect effect).
* 1-Phosphatidyl-D-myo-inositol 4,5-bisphosphate activates WAS.
* WAS activates ACTR2 group (ACTR2, ACTR3, ACTR3B, ARPC5, ARPC4, ARPC1B, ARPC1A, ARPC2, 115859105 [ARPC5], 115855267 [ARPC3]).
* SPHK1/SPHK2 activates Sphingosine 1-phosphate.
* FCGR3A binds SYK.
* FCGR3A binds CRKL/CRK (indirect effect).
* SYK activates PIK3CA group and PLCG1/PLCG2 by phosphorylation.
* SYK indirectly activates PLD2/PLD1, ARF6 and VAV2/VAV3/VAV1.
* ARF6 activates PLD2/PLD1 and PIP5K1C/PIP5K1A/PIP5K1B.
* VAV2/VAV3/VAV1 activates RAC1/RAC2.
* VAV2/VAV3/VAV1 indirectly activates CDC42.
* CDC42 activates the complex of WAS + VASP.
* RAC1/RAC2 activates PIP5K1C/PIP5K1A/PIP5K1B and PAK1.
* RAC1/RAC2 indirectly activates WASF1/WASF2/WASF3 and ARF6.
* WASF1/WASF2/WASF3 activates ACTR2 group.
* PAK1 activates LIMK1/115855492 [LIMK2] by phosphorylation.
* LIMK1/115855492 [LIMK2] inhibits CFL1/CFL2 by phosphorylation.
* CRKL/CRK activates DOCK1 by binding.
* DOCK1 activates RAC1/RAC2.
* 115847507 [FCGR2B] binds INPP5D/INPPL1.
* LAT binds PIK3CA group.
* Calcium cation activates PRKCA/PRKCB/PRKCG and SCIN/GSN.
* PRKCA/PRKCB/PRKCG activates PLA2G6 and NCF1.
* ASAP2/ASAP3/ASAP1 activates ARF6.

## Genes
* PIP5K1C (115846730): (RefSeq) phosphatidylinositol 4-phosphate 5-kinase type-1 gamma isoform X1 [K00889; EC 2.7.1.68]
* PIP5K1A (115846978): (RefSeq) phosphatidylinositol 4-phosphate 5-kinase type-1 alpha isoform X2 [K00889; EC 2.7.1.68]
* PIP5K1B (115863840): (RefSeq) phosphatidylinositol 4-phosphate 5-kinase type-1 beta isoform X1 [K00889; EC 2.7.1.68]
* PIK3CA (115856680): (RefSeq) phosphatidylinositol 4,5-bisphosphate 3-kinase catalytic subunit alpha isoform [K00922; EC 2.7.1.153]
* PIK3CB (115862047): (RefSeq) phosphatidylinositol 4,5-bisphosphate 3-kinase catalytic subunit beta isoform isoform X1 [K00922; EC 2.7.1.153]
* PIK3CD (115864996): (RefSeq) phosphatidylinositol 4,5-bisphosphate 3-kinase catalytic subunit delta isoform isoform X1 [K00922; EC 2.7.1.153]
* PLPP1 (115845404): phospholipid phosphatase [K01080; EC 3.1.3.4, 3.1.3.113, 3.1.3.114, 3.1.3.115]
* PLPP2 (115846653): phospholipid phosphatase [K01080; EC 3.1.3.4, 3.1.3.113, 3.1.3.114, 3.1.3.115]
* PLPP3 (115860462): phospholipid phosphatase [K01080; EC 3.1.3.4, 3.1.3.113, 3.1.3.114, 3.1.3.115]
* PLD2 (115856120): (RefSeq) phospholipase D2 [K01115; EC 3.1.4.4]
* PLD1 (115856926): (RefSeq) phospholipase D1 isoform X2 [K01115; EC 3.1.4.4]
* PLCG1 (115845534): (RefSeq) 1-phosphatidylinositol 4,5-bisphosphate phosphodiesterase gamma-1 isoform X1 [K01116; EC 3.1.4.11]
* PIK3R1 (115846155): (RefSeq) phosphatidylinositol 3-kinase regulatory subunit alpha isoform X1 [K02649]
* PIK3R3 (115860360): (RefSeq) phosphatidylinositol 3-kinase regulatory subunit gamma isoform X1 [K02649]
* PIK3R2 (115865378): (RefSeq) phosphatidylinositol 3-kinase regulatory subunit beta isoform X1 [K02649]
* PRKCA (115842743): (RefSeq) protein kinase C alpha type [K02677; EC 2.7.11.13]
* INPP5D (115860661): (RefSeq) phosphatidylinositol 3,4,5-trisphosphate 5-phosphatase 1 isoform X1 [K03084; EC 3.1.3.86]
* RAF1 (115844121): RAF proto-oncogene serine/threonine-protein kinase [K04366; EC 2.7.11.1]
* MAP2K1 (115862891): mitogen-activated protein kinase kinase 1 [K04368; EC 2.7.12.2]
* MAPK1 (115841907): mitogen-activated protein kinase 1/3 [K04371; EC 2.7.11.24]
* MAPK3 (115861165): mitogen-activated protein kinase 1/3 [K04371; EC 2.7.11.24]
* RAC1 (115846836): (RefSeq) ras-related C3 botulinum toxin substrate 1 [K04392]
* CDC42 (115863100): (RefSeq) cell division control protein 42 homolog isoform X1 [K04393]
* PAK1 (115841743): (RefSeq) serine/threonine-protein kinase PAK 1 [K04409; EC 2.7.11.1]
* CRKL (115841921): C-crk adapter molecule crk [K04438]
* CRK (115855996): C-crk adapter molecule crk [K04438]
* AKT3 (115859512): RAC serine/threonine-protein kinase [K04456; EC 2.7.11.1]
* AKT2 (115862431): RAC serine/threonine-protein kinase [K04456; EC 2.7.11.1]
* AKT1 (115867161): RAC serine/threonine-protein kinase [K04456; EC 2.7.11.1]
* RPS6KB2 (115840455): ribosomal protein S6 kinase beta [K04688; EC 2.7.11.1]
* RPS6KB1 (115866357): ribosomal protein S6 kinase beta [K04688; EC 2.7.11.1]
* SPHK1 (115842655): sphingosine kinase [K04718; EC 2.7.1.91]
* SPHK2 (115862206): sphingosine kinase [K04718; EC 2.7.1.91]
* VAV2 (115842934): guanine nucleotide exchange factor VAV [K05730]
* VAV3 (115859659): guanine nucleotide exchange factor VAV [K05730]
* VAV1 (115865111): guanine nucleotide exchange factor VAV [K05730]
* LIMK1 (115861296): LIM domain kinase 1 [K05743; EC 2.7.11.1]
* 115855492: LIM domain kinase 2 [K05744; EC 2.7.11.1]
* WAS (115847154): (RefSeq) actin nucleation-promoting factor WAS [K05747]
* WASF2 (115861795): WAS protein family, member 2 [K05748]
* WASF1 (115866933): WAS protein family, member 1 [K05753]
* ARPC5 (115848441): (RefSeq) actin-related protein 2/3 complex subunit 5 [K05754]
* 115859105: actin-related protein 2/3 complex subunit 5-like protein [K05754]
* ARPC4 (115844057): (RefSeq) actin-related protein 2/3 complex subunit 4 [K05755]
* 115855267: actin-related protein 2/3 complex subunit 3 isoform X4 [K05756]
* ARPC1B (115846806): (RefSeq) actin-related protein 2/3 complex subunit 1B [K05757]
* ARPC1A (115846807): (RefSeq) actin-related protein 2/3 complex subunit 1A [K05757]
* ARPC2 (115849588): (RefSeq) actin-related protein 2/3 complex subunit 2 [K05758]
* CFL1 (115840522): (RefSeq) cofilin-1 [K05765]
* CFL2 (115852209): (RefSeq) cofilin-2 [K05765]
* SCIN (115853641): gelsolin [K05768]
* GSN (115854519): gelsolin [K05768]
* LYN (115855009): (RefSeq) tyrosine-protein kinase Lyn isoform X1 [K05854; EC 2.7.10.2]
* SYK (115840080): spleen tyrosine kinase [K05855; EC 2.7.10.2]
* PLCG2 (115856762): (RefSeq) 1-phosphatidylinositol 4,5-bisphosphate phosphodiesterase gamma-2 [K05859; EC 3.1.4.11]
* PRKCD (115858977): novel protein kinase C delta type [K06068; EC 2.7.11.13]
* WASF3 (115866778): WAS protein family, member 3 [K06083]
* VASP (115862293): vasodilator-stimulated phosphoprotein [K06274]
* FCGR3A (132597139): (RefSeq) low affinity immunoglobulin gamma Fc region receptor III-A isoform X1 [K06463]
* PTPRC (115846012): receptor-type tyrosine-protein phosphatase C [K06478; EC 3.1.3.48]
* LAT (115861138): linker for activation of T cells family member 1 [K07362]
* RAC2 (115852838): Ras-related C3 botulinum toxin substrate 2 [K07860]
* ARF6 (115852261): (RefSeq) ADP-ribosylation factor 6 [K07941]
* NCF1 (115861289): (RefSeq) neutrophil cytosol factor 1 [K08011]
* GAB2 (115841728): GRB2-associated-binding protein 2 [K08091]
* HCK (115839352): (RefSeq) tyrosine-protein kinase HCK isoform X2 [K08893; EC 2.7.10.2]
* ASAP2 (115846097): (RefSeq) arf-GAP with SH3 domain, ANK repeat and PH domain-containing protein 2 isoform X1 [K12488]
* ASAP3 (115862884): (RefSeq) arf-GAP with SH3 domain, ANK repeat and PH domain-containing protein 3 isoform X3 [K12488]
* ASAP1 (115863239): (RefSeq) arf-GAP with SH3 domain, ANK repeat and PH domain-containing protein 1 isoform X1 [K12488]
* MYO10 (115853232): myosin X [K12559]
* 115847507: low affinity immunoglobulin gamma Fc region receptor II-like isoform X1 [K12560]
* MARCKS (115866908): myristoylated alanine-rich C-kinase substrate [K12561]
* BIN1 (115843902): (RefSeq) myc box-dependent-interacting protein 1 isoform X5 [K12562]
* 115860899: amphiphysin [K12562]
* MARCKSL1 (115860797): MARCKS-related protein [K13536]
* DOCK1 (115839837): (RefSeq) dedicator of cytokinesis protein 1 isoform X1 [K13708]
* INPPL1 (115839468): (RefSeq) phosphatidylinositol 3,4,5-trisphosphate 5-phosphatase 2 isoform X1 [K15909; EC 3.1.3.86]
* PLA2G4B (115845254): cytosolic phospholipase A2 [K16342; EC 3.1.1.4]
* PLA2G4F (115845266): cytosolic phospholipase A2 [K16342; EC 3.1.1.4]
* PLA2G4D (115845280): cytosolic phospholipase A2 [K16342; EC 3.1.1.4]
* PLA2G4E (115845299): cytosolic phospholipase A2 [K16342; EC 3.1.1.4]
* PLA2G4A (115861842): cytosolic phospholipase A2 [K16342; EC 3.1.1.4]
* PLA2G6 (115852806): calcium-independent phospholipase A2 [K16343; EC 3.1.1.4]
* ACTR2 (115864040): (RefSeq) actin-related protein 2 isoform X2 [K17260]
* PRKCE (115854053): novel protein kinase C epsilon type [K18050; EC 2.7.11.13]
* ACTR3 (115845690): (RefSeq) actin-related protein 3 [K18584]
* ACTR3B (115851884): (RefSeq) actin-related protein 3B isoform X1 [K18584]
* PRKCB (115861107): classical protein kinase C beta type [K19662; EC 2.7.11.13]
* PRKCG (115847731): classical protein kinase C gamma type [K19663; EC 2.7.11.13]
* DNM2 (115865202): (RefSeq) dynamin-2 isoform X3 [K23484; EC 3.6.5.5]
